Organism: Thermocoleostomius sinensis A174, genome GCF_026802175.1 (Cyanobacteriota); 3 of 3 orthologous groups of one pathway present.

- LipA, Lipoate synthase (COG0320; EC 2.8.1.8): OXH18_RS21415 (WP_268609499.1, 303 aa), OXH18_RS23035 (WP_268613240.1, 290 aa)
  [[Fe-S] cluster scaffold protein carrying a second [4Fe-4S](2+) cluster] + N(6)-octanoyl-L-lysyl-[protein] + 2 oxidized [2Fe-2S]-[ferredoxin] + 2 S-adenosyl-L-methionine + 4 H(+) = [[Fe-S] cluster scaffold protein] + N(6)-[(R)-dihydrolipoyl]-L-lysyl-[protein] + 4 Fe(3+) + 2 hydrogen sulfide + 2 5'-deoxyadenosine + 2 L-methionine + 2 reduced [2Fe-2S]-[ferredoxin]
- LipB, Lipoate-protein ligase B (COG0321; EC 2.3.1.181): OXH18_RS16065 (WP_315874739.1, 227 aa)
  octanoyl-[ACP] + L-lysyl-[protein] = N(6)-octanoyl-L-lysyl-[protein] + holo-[ACP] + H(+)
- LplA, Lipoate-protein ligase A (COG0095; EC 6.3.1.20): OXH18_RS19630 (WP_268609157.1, 251 aa)
  L-lysyl-[lipoyl-carrier protein] + (R)-lipoate + ATP = N(6)-[(R)-lipoyl]-L-lysyl-[lipoyl-carrier protein] + AMP + diphosphate + H(+)

Pathway or system: Lipoate biosynthesis.
